Biotin metabolism - Phaeodactylum tricornutum
KEGG pathway pti00780
Organism: Phaeodactylum tricornutum (Eukaryotes > Protists > Stramenopiles > Diatoms)
Genes are placed on KEGG's reference pathway by orthology. The organism may not use every step.
Class: Metabolism > Metabolism of cofactors and vitamins

Biotin (vitamin H or vitamin B7) is the essential cofactor of biotin-dependent carboxylases, such as pyruvate carboxylase and acetyl-CoA carboxylase. Mammals cannot synthesize biotin, while in bacteria, fungi, and plants it is synthesized from pimelate thioester through different pathways. In E. coli and many organisms, pimelate thioester is derived from malonyl-ACP. The pathway starts with the methylation to malonyl-ACP methyl ester, followed by the fatty acid chain elongation cycle to form pimeloyl-ACP methyl ester, which is then demethylated to form pimeloyl-ACP. Pimeloyl-ACP is converted to biotin through the final four steps in the biotin bicyclic ring assembly, which are conserved among biotin-producing organisms. In B. subtilis, biotin is derived from pimeloyl-ACP formed by oxidative cleavage of long-chain acyl-ACPs. Some bacteria synthesize biotin from pimeloyl-CoA derived from pimelate. Biotin is covalently attached to biotin-dependent carboxylase by biotin protein ligase, also known as holocarboxylase synthase in mammals, to form an active holocarboxylase. After degradation of the biotinylated carboxylase into biocytin, it is further degraded by biotinidase to release free biotin, which is recycled in holocarboxylase synthesis. Biotin is catabolized by beta-oxidation of the valeric acid side chain or oxidation of sulfur in the heterocyclic ring.

Biotin biosynthesis, pimeloyl-ACP/CoA => biotin (module M00123, complete in this genome):
(1) Pimeloyl-[acyl-carrier protein] => 8-Amino-7-oxononanoate. Pimeloyl-[acyl-carrier protein] + L-Alanine <=> 8-Amino-7-oxononanoate + Acyl-carrier protein + CO2 (R10124, EC 2.3.1.47). Catalysed by 8-amino-7-oxononanoate synthase: PHATRDRAFT_36165.
(2) New starting compound: Pimeloyl-CoA => 8-Amino-7-oxononanoate. Pimeloyl-CoA + L-Alanine <=> 8-Amino-7-oxononanoate + CoA + CO2 (R03210, EC 2.3.1.47). Catalysed by 8-amino-7-oxononanoate synthase: PHATRDRAFT_36165.
(3) 8-Amino-7-oxononanoate => 7,8-Diaminononanoate. S-Adenosyl-L-methionine + 8-Amino-7-oxononanoate <=> S-Adenosyl-4-methylthio-2-oxobutanoate + 7,8-Diaminononanoate (R03231, EC 2.6.1.62). Catalysed by bifunctional dethiobiotin synthetase / spermidine---8-amino-7-oxononanoate transaminase: PHATRDRAFT_19762.
(4) 7,8-Diaminononanoate => Dethiobiotin. ATP + 7,8-Diaminononanoate + CO2 <=> ADP + Orthophosphate + Dethiobiotin (R03182, EC 6.3.3.3). Catalysed by bifunctional dethiobiotin synthetase / spermidine---8-amino-7-oxononanoate transaminase: PHATRDRAFT_19762.
(5) Dethiobiotin => Biotin. Dethiobiotin + Sulfur donor + 2 S-Adenosyl-L-methionine + 2 e- + 2 H+ <=> Biotin + 2 L-Methionine + 2 5'-Deoxyadenosine (R01078, EC 2.8.1.6). Catalysed by biotin synthase: PHATRDRAFT_21296.

Pimeloyl-ACP biosynthesis, BioC-BioH pathway, malonyl-ACP => pimeloyl-ACP (module M00572, partly present):
(1) Malonyl-[acyl-carrier protein] => Malonyl-[acp] methyl ester. Reaction R09543. No gene is listed for this step.
(2) Malonyl-[acp] methyl ester => 3-Ketoglutaryl-[acp] methyl ester. Malonyl-[acp] methyl ester + Malonyl-[acyl-carrier protein] <=> 3-Ketoglutaryl-[acp] methyl ester + CO2 + Acyl-carrier protein (R10115, EC 2.3.1.179). Catalysed by 3-oxoacyl-[acyl-carrier-protein] synthase II: FABFb (PHATRDRAFT_18940), FABFa (PHATRDRAFT_37367).
(3) 3-Ketoglutaryl-[acp] methyl ester => 3-Hydroxyglutaryl-[acp] methyl ester. 3-Ketoglutaryl-[acp] methyl ester + NADPH + H+ <=> 3-Hydroxyglutaryl-[acp] methyl ester + NADP+ (R10116, EC 1.1.1.100). Catalysed by 3-oxoacyl-[acyl-carrier protein] reductase: FABG (PHATRDRAFT_13073).
(4) 3-Hydroxyglutaryl-[acp] methyl ester => Enoylglutaryl-[acp] methyl ester. 3-Hydroxyglutaryl-[acp] methyl ester <=> Enoylglutaryl-[acp] methyl ester + H2O (R10117, EC 4.2.1.59). Catalysed by 3-hydroxyacyl-[acyl-carrier-protein] dehydratase: FABZ_2 (PHATRDRAFT_55157), FABZ (PHATRDRAFT_bd1143).
(5) Enoylglutaryl-[acp] methyl ester => Glutaryl-[acp] methyl ester. Enoylglutaryl-[acp] methyl ester + NADPH + H+ <=> Glutaryl-[acp] methyl ester + NADP+ (R10118, EC 1.3.1.10). Catalysed by enoyl-[acyl-carrier protein] reductase I: FABI (PHATRDRAFT_10068).
(6) Glutaryl-[acp] methyl ester => 3-Ketopimeloyl-[acp] methyl ester. Glutaryl-[acp] methyl ester + Malonyl-[acyl-carrier protein] <=> 3-Ketopimeloyl-[acp] methyl ester + CO2 + Acyl-carrier protein (R10119, EC 2.3.1.179). Catalysed by 3-oxoacyl-[acyl-carrier-protein] synthase II: FABFb, FABFa.
(7) 3-Ketopimeloyl-[acp] methyl ester => 3-Hydroxypimeloyl-[acp] methyl ester. 3-Ketopimeloyl-[acp] methyl ester + NADPH + H+ <=> 3-Hydroxypimeloyl-[acp] methyl ester + NADP+ (R10120, EC 1.1.1.100). Catalysed by 3-oxoacyl-[acyl-carrier protein] reductase: FABG.
(8) 3-Hydroxypimeloyl-[acp] methyl ester => Enoylpimeloyl-[acp] methyl ester. 3-Hydroxypimeloyl-[acp] methyl ester <=> Enoylpimeloyl-[acp] methyl ester + H2O (R10121, EC 4.2.1.59). Catalysed by 3-hydroxyacyl-[acyl-carrier-protein] dehydratase: FABZ_2, FABZ.
(9) Enoylpimeloyl-[acp] methyl ester => Pimeloyl-[acyl-carrier protein] methyl ester. Enoylpimeloyl-[acp] methyl ester + NADPH + H+ <=> Pimeloyl-[acyl-carrier protein] methyl ester + NADP+ (R10122, EC 1.3.1.10). Catalysed by enoyl-[acyl-carrier protein] reductase I: FABI.
(10) Pimeloyl-[acyl-carrier protein] methyl ester => Pimeloyl-[acyl-carrier protein]. Reaction R09725. No gene is listed for this step.

Further reactions:
  8-Amino-7-(carboxyamino)nonanoate => Dethiobiotin. 8-Amino-7-(carboxyamino)nonanoate + ATP <=> Dethiobiotin + ADP + Orthophosphate (R12934, EC 6.3.3.3). Catalysed by bifunctional dethiobiotin synthetase / spermidine---8-amino-7-oxononanoate transaminase: PHATRDRAFT_19762.
  8-Amino-7-oxononanoate => 7,8-Diaminononanoate. Spermidine + 8-Amino-7-oxononanoate <=> N-(3-Aminopropyl)-4-aminobutanal + 7,8-Diaminononanoate (R13517, EC 2.6.1.127). Catalysed by bifunctional dethiobiotin synthetase / spermidine---8-amino-7-oxononanoate transaminase: PHATRDRAFT_19762.
  Biotin => Biotinyl-5'-AMP. ATP + Biotin <=> Diphosphate + Biotinyl-5'-AMP (R01074, EC 6.3.4.15). Catalysed by BirA family transcriptional regulator, biotin operon repressor / biotin---[acetyl-CoA-carboxylase] ligase: PHATR_46706.
  Biotinyl-5'-AMP => Holo-[carboxylase]. Biotinyl-5'-AMP + Apo-[carboxylase] <=> AMP + Holo-[carboxylase] (R05145, EC 6.3.4.15). Catalysed by BirA family transcriptional regulator, biotin operon repressor / biotin---[acetyl-CoA-carboxylase] ligase: PHATR_46706.

Modules complete in this genome:
  Biotin biosynthesis, pimeloyl-ACP/CoA => biotin (M00123)
